Lysine metabolism in Pseudomonas psychrophila RGCB 166
Subsystem of AGORA2 Pseudomonas psychrophila RGCB 166, a genome-scale metabolic model of Pseudomonas psychrophila RGCB 166, version 2.01. It holds 12 reactions and 10 genes.
Reactions are grouped by the subsystem they have in other AGORA2 strains.

reaction | equation | compartment | EC | gene rule | PMID
Delta1-piperideine-2-carboxylate reductase | L-pipecolic acid + Nicotinamide adenine dinucleotide ⇌ 1-piperideine-2-carboxylate + proton + Nicotinamide adenine dinucleotide - reduced | cytoplasm | 1.5.1.21 | TU76_RS15485 | -
Delta1-piperideine-2-carboxylate reductase | L-pipecolic acid + Nicotinamide adenine dinucleotide phosphate ⇌ 1-piperideine-2-carboxylate + proton + Nicotinamide adenine dinucleotide phosphate - reduced | cytoplasm | 1.5.1.21 | TU76_RS15485 | -
N-acetyl-L,L-diaminopimelate deacetylase | Water + N6-Acetyl-LL-2,6-diaminoheptanedioate ⇌ LL-2,6-Diaminoheptanedioate + Acetate | cytoplasm | 3.5.1.47 | TU76_RS09020 | -
diaminopimelate epimerase | LL-2,6-Diaminoheptanedioate ⇌ meso-2,6-Diaminoheptanedioate | cytoplasm | 5.1.1.7 | TU76_RS22875 | -
diaminopimelate decarboxylase | meso-2,6-Diaminoheptanedioate + proton → Carbon dioxide + L-lysine | cytoplasm | 4.1.1.20 | TU76_RS22880 | -
L-Lysine:oxygen 2-oxidoreductase (decarboxylating) | L-lysine + O2 → 5-Aminopentanamide + Carbon dioxide + Water | cytoplasm | - | TU76_RS19045 | -
5-Aminopentanamide amidohydrolase | 5-Aminopentanamide + Water → 5-Aminopentanoate + Ammonium | cytoplasm | 3.5.1.30 | TU76_RS19040 | -
L-2-Amino-6-oxopimelate conversion to 2,3,4,5-Tetrahydrodipicolinate (spontaneous) | L-2-Amino-6-oxopimelate → Water + proton + 2,3,4,5-Tetrahydrodipicolinate | cytoplasm | - | - | -
tetrahydrodipicolinate succinylase | Water + Succinyl-CoA + 2,3,4,5-Tetrahydrodipicolinate → Coenzyme A + N-Succinyl-2-L-amino-6-oxoheptanedioate | cytoplasm | 2.3.1.117 | TU76_RS07555 | -
L-pipecolate oxidase (1.5.3.7) | L-pipecolic acid + O2 → Hydrogen peroxide + proton + 1-piperideine-6-carboxylate | cytoplasm | 1.5.3.7 | TU76_RS17560 | -
glutarate-semialdehyde:NAD+ oxidoreductase | Water + Nicotinamide adenine dinucleotide + 5-Oxopentanoate ⇌ Glutarate + 2 proton + Nicotinamide adenine dinucleotide - reduced | cytoplasm | 1.2.1.20 | TU76_RS18420 | -
succinyl-diaminopimelate desuccinylase | Water + N-Succinyl-LL-2,6-diaminoheptanedioate → LL-2,6-Diaminoheptanedioate + Succinate | cytoplasm | 3.5.1.18 | TU76_RS07530 | -